Chromatin organisation > histone chaperone activities > CAF1 histone chaperone complex > component CAF1b/FAS2
Glycine max, MapMan bin assignment (MapMan store resource 533)

Identifier: 12.2.1.2
Parent bin: Chromatin organisation > histone chaperone activities > CAF1 histone chaperone complex

Genes assigned to this bin (2):
- LOC100784411 (chromatin assembly factor 1 subunit FAS2)
- LOC547606 (putative FASCIATA2)
